# Cell cycle organisation > mitosis and meiosis > chromosome segregation > kinetochore proteins > center kinetochore protein (Mis12)

Organism: Oryza sativa ssp. japonica
Source: MapMan bin assignment (PLAZA 5.0)

Genes assigned to this bin (1):
- LOC4330004 (protein MIS12 homolog)

Identifier: 13.3.2.3.3
Parent bin: Cell cycle organisation > mitosis and meiosis > chromosome segregation > kinetochore proteins
